Cationic antimicrobial peptide (CAMP) resistance - Yersinia rochesterensis
KEGG pathway ykr01503
Organism: Yersinia rochesterensis (Prokaryotes > Bacteria > Enterobacteria > Yersinia)
Projected from a reference pathway through KEGG orthologs, so not all of it need apply to this organism.
Class: Human Diseases > Drug resistance: antimicrobial

Cationic antimicrobial peptides (CAMPs) play an important role in host defense against microbial infection and are key components of the innate immune response. These are found among all classes of life ranging from prokaryotes to humans. In addition to the natural peptides, thousands of synthetic variants have been produced. CAMPs weaken the integrity of the bacterial inner and outer membranes and subsequently kill bacterial cells. On the other hand, bacteria have developed a number of mechanisms against CAMPs. These resistance mechanisms include decreased affinity to CAMPs by substitution of anionic cell surface constituents with cationic molecules; biosynthesis and crosslinking of cell envelope components; external trapping mechanisms that bind or neutralize the CAMPs by direct secretion of proteins, or the release of CAMPs binding molecules from the host cell surface; membrane efflux pumps; and production of peptidases.

Interactions and regulation (reference wiring, genes placed by orthology):
* Key: -> activation, -| inhibition, => induced expression, =| repressed expression, --- binding, -+- dissociation, ..> indirect effect, -/- lost interaction, ... state change.
* C18G peptide -> CH54_111 [phoQ]
* CH54_111 [phoQ] -> CH54_112 [phoP]
* CH54_112 [phoP] => CH54_151 [pagP]; CH54_264 [arnB]; CH54_265 [arnC]; CH54_266 [arnA]; CH54_267 [arnD]; CH54_268 [arnT]; CH54_269 [arnE]; CH54_270 [arnF]
* CH54_2388 [prtC] -| LL-37
* CH54_1992 [basS] -> CH54_1991 [basR]
* CH54_1991 [basR] => CH54_264 [arnB]; CH54_265 [arnC]; CH54_266 [arnA]; CH54_267 [arnD]; CH54_268 [arnT]; CH54_269 [arnE]; CH54_270 [arnF]; CH54_309 [eptA]
* CH54_335 [sapA] --- CH54_334 [sapB]
* CH54_332 [sapD] --- CH54_334 [sapB]
* CH54_331 [sapF] --- CH54_333 [sapC]
* CH54_3547 [cutF] -> CH54_2667 [cpxA]
* CH54_2667 [cpxA] -> CH54_2668 [cpxR]
* CH54_2668 [cpxR] => CH54_3497 [amiABC]/CH54_2041 [amiABC]; CH54_289 [ldtA_B_C_E]; CH54_1712 [degP]; CH54_2559 [dsbA]/CH54_1667 [dsbA]; CH54_2290 [PPIA]
* CH54_3720 [acrA] --- CH54_3719 [acrB]/CH54_3234 [acrB]
* the complex of CH54_3720 [acrA] + CH54_3719 [acrB]/CH54_3234 [acrB] --- CH54_3121 [tolC]
* lpxA -> KDO2-lipid A

Genes:
* CH54_111: HAMP domain protein [K07637; EC 2.7.13.3]
* CH54_112: hypothetical protein [K07660]
* CH54_2427: hypothetical protein [K12975; EC 2.7.8.42]
* CH54_151: antimicrobial peptide resistance and lipid A acylation PagP family protein [K12973; EC 2.3.1.251]
* CH54_264: beta-eliminating lyase family protein [K07806; EC 2.6.1.87]
* CH54_265: glycosyltransferase like 2 family protein [K10012; EC 2.4.2.53]
* CH54_266: 3-beta hydroxysteroid dehydrogenase/isomerase family protein [K10011; EC 2.1.2.13, 1.1.1.305]
* CH54_267: polysaccharide deacetylase family protein [K13014; EC 3.5.1.-]
* CH54_268: dolichyl-phosphate-mannose-mannosyltransferase family protein [K07264; EC 2.4.2.43]
* CH54_269: small Multidrug Resistance family protein [K12962]
* CH54_270: eamA-like transporter family protein [K12963]
* CH54_1992: HAMP domain protein [K07643; EC 2.7.13.3]
* CH54_1991: hypothetical protein [K07771]
* CH54_309: hypothetical protein [K03760; EC 2.7.8.43]
* CH54_335: bacterial extracellular solute-binding s, 5 Middle family protein [K19226]
* CH54_334: binding--dependent transport system inner membrane component family protein [K19227]
* CH54_333: binding--dependent transport system inner membrane component family protein [K19228]
* CH54_332: hypothetical protein [K19229]
* CH54_331: ABC transporter family protein [K19230]
* CH54_2388: hypothetical protein [K01406; EC 3.4.24.40]
* CH54_3547: hypothetical protein [K06079]
* CH54_2667: HAMP domain protein [K07640; EC 2.7.13.3]
* CH54_2668: hypothetical protein [K07662]
* CH54_3497: N-acetylmuramoyl-L-alanine amidase family protein [K01448; EC 3.5.1.28]
* CH54_2041: N-acetylmuramoyl-L-alanine amidase family protein [K01448; EC 3.5.1.28]
* CH54_289: L,D-transpeptidase catalytic domain protein [K19236]
* CH54_1712: peptidase Do family protein [K04771; EC 3.4.21.107]
* CH54_2559: DSBA-like thioredoxin domain protein [K03673; EC 1.8.4.15]
* CH54_1667: DSBA-like thioredoxin domain protein [K03673; EC 1.8.4.15]
* CH54_2290: cyclophilin type peptidyl-prolyl cis-trans isomerase/CLD family protein [K03767; EC 5.2.1.8]
* CH54_3720: efflux transporter, RND family, MFP subunit [K03585]
* CH54_3719: RND transporter, hydrophobe/amphiphile efflux-1 family protein [K18138]
* CH54_3234: RND transporter, hydrophobe/amphiphile efflux-1 family protein [K18138]
* CH54_3121: type I secretion outer membrane, TolC family protein [K12340]
* lpxA (CH54_593): acyl-[acyl-carrier-protein]-UDP-N-acetylglucosamine O-acyltransferase [K00677; EC 2.3.1.129]
* lpxA (CH54_3532): acyl-[acyl-carrier-protein]-UDP-N-acetylglucosamine O-acyltransferase [K00677; EC 2.3.1.129]
